Organism: Actinidia chinensis
Source: MapMan bin assignment (PLAZA 5.0)

Genes assigned to this bin (1):
- Actinidia39728

MapMan bin: RNA processing > organelle machinery > RNA modification > C-to-U RNA editing > PPR-type RNA editing factor activities > RNA editing factor (DYW2)
Identifier: 16.11.3.3.4.18
Parent bin: RNA processing > organelle machinery > RNA modification > C-to-U RNA editing > PPR-type RNA editing factor activities
